Organism: Isorropodon fossajaponicum endosymbiont JTNG4, genome GCF_016592615.1 (Gammaproteobacteria); 5 of 6 orthologous groups of one pathway present.

- GlnA, Glutamine synthetase (COG0174; EC 6.3.1.2): CVFO_RS03765 (WP_201340245.1, 471 aa)
  L-glutamate + NH4(+) + ATP = L-glutamine + ADP + phosphate + H(+)
- GltB1, Glutamate synthase domain 1 (COG0067; EC 1.4.1.13): CVFO_RS00605 (WP_201339680.1, 1500 aa)
  2 L-glutamate + NADP(+) = L-glutamine + 2-oxoglutarate + NADPH + H(+)
- GltB2, Glutamate synthase domain 2 (COG0069; EC 1.4.1.13): CVFO_RS00605 (WP_201339680.1, 1500 aa)
  2 L-glutamate + NADP(+) = L-glutamine + 2-oxoglutarate + NADPH + H(+)
- GltB3, Glutamate synthase domain 3 (COG0070; EC 1.4.1.13): CVFO_RS00605 (WP_201339680.1, 1500 aa)
  2 L-glutamate + NADP(+) = L-glutamine + 2-oxoglutarate + NADPH + H(+)
- GltD, NADPH-dependent glutamate synthase small chain (COG0493; EC 1.4.1.13): CVFO_RS02810 (WP_201340091.1, 477 aa), CVFO_RS02855 (WP_201340099.1, 654 aa)
  2 L-glutamate + NADP(+) = L-glutamine + 2-oxoglutarate + NADPH + H(+)
Not found in this genome: GdhA (COG0334)

Pathway or system: Glutamine biosynthesis.
